One subsystem of EMBL GEMs Acinetobacter apis ANC 5114, a genome-scale metabolic model of Acinetobacter apis ANC 5114: 11 reactions and 9 genes.
The model file names no subsystems; reactions are grouped by the subsystem or pathway that their identifiers have in BiGG, VMH, KEGG or MetaCyc, so a group may be only a fragment of its pathway.

1. Sedoheptulose 1,7-bisphosphate D-glyceraldehyde-3-phosphate-lyase, EC 4.1.2.13
   Sedoheptulose 1,7-bisphosphate ⇌ Dihydroxyacetone phosphate + D-Erythrose 4-phosphate  (cytosol)
   Genes: WP_088823827.1

2. Transaldolase, EC 2.2.1.2
   Glyceraldehyde 3-phosphate + Sedoheptulose 7-phosphate ⇌ D-Erythrose 4-phosphate + D-Fructose 6-phosphate  (cytosol)
   Genes: WP_088823364.1

3. Transketolase, EC 2.2.1.1
   D-Erythrose 4-phosphate + D-Xylulose 5-phosphate ⇌ D-Fructose 6-phosphate + Glyceraldehyde 3-phosphate  (cytosol)
   Genes: WP_088822603.1

4. Transketolase, EC 2.2.1.1
   Alpha-D-Ribose 5-phosphate + D-Xylulose 5-phosphate ⇌ Glyceraldehyde 3-phosphate + Sedoheptulose 7-phosphate  (cytosol)
   Genes: WP_088822603.1

5. Glucose 6 phosphate isomerase, EC 5.3.1.9
   D-Glucose 6-phosphate ⇌ Beta D glucose 6 phosphate  (cytosol)
   Genes: WP_088824275.1

6. Beta-D-Glucose-6-phosphate NADP+ 1-oxoreductase, EC 1.1.1.49
   NADP+ + Beta D glucose 6 phosphate → 6-phospho-D-glucono-1,5-lactone + H+ + NADPH  (cytosol)

7. 6-phosphogluconolactonase, EC 3.1.1.31
   6-phospho-D-glucono-1,5-lactone + H2O → 6-Phospho-D-gluconate + H+  (cytosol)
   Genes: WP_088822586.1

8. 6-phosphogluconate dehydratase, EC 4.2.1.12
   6-Phospho-D-gluconate → 2-Dehydro-3-deoxy-D-gluconate 6-phosphate + H2O  (cytosol)
   Genes: WP_088823065.1

9. 2-dehydro-3-deoxy-phosphogluconate aldolase, EC 4.1.2.55
   2-Dehydro-3-deoxy-D-gluconate 6-phosphate → Glyceraldehyde 3-phosphate + Pyruvate  (cytosol)
   Genes: WP_088823064.1

10. Ribose-5-phosphate isomerase, EC 5.3.1.6
   Alpha-D-Ribose 5-phosphate ⇌ D-Ribulose 5-phosphate  (cytosol)
   Genes: WP_088822730.1

11. Ribulose 5-phosphate 3-epimerase, EC 5.1.3.1
   D-Ribulose 5-phosphate ⇌ D-Xylulose 5-phosphate  (cytosol)
   Genes: WP_088824392.1

Subsystem: Pentose phosphate pathway